Organism: Sphingobium lactosutens DS20. Proteins placed by automatic annotation (unreviewed entries).

Sub-pathway: 5-aminolevulinate from glycine
Step 1 of 1: 5-aminolevulinate synthase (EC 2.3.1.37). Genes: RLDS_23045 (T0HE44)
  succinyl-CoA + glycine + H(+) = 5-aminolevulinate + CO2 + CoA [RHEA:12921]

Sub-pathway: coproporphyrinogen-III from 5-aminolevulinate
Step 1 of 4: porphobilinogen synthase (EC 4.2.1.24). Genes: RLDS_04340 (T0HVN9)
  2 5-aminolevulinate = porphobilinogen + 2 H2O + H(+) [RHEA:24064]
Step 2 of 4: hydroxymethylbilane synthase (EC 2.5.1.61). Genes: RLDS_12745 (T0IRY2)
  4 porphobilinogen + H2O = hydroxymethylbilane + 4 NH4(+) [RHEA:13185]
Step 4 of 4: uroporphyrinogen decarboxylase (EC 4.1.1.37). Genes: hemE (RLDS_15455, T0HNC9)
  uroporphyrinogen III + 4 H(+) = coproporphyrinogen III + 4 CO2 [RHEA:19865]

Sub-pathway: protoporphyrinogen-IX from coproporphyrinogen-III (AdoMet route)
Step 1 of 1: coproporphyrinogen dehydrogenase (EC 1.3.98.3). Genes: RLDS_20490 (T0H855), RLDS_18045 (T0IMH0)
  coproporphyrinogen III + 2 S-adenosyl-L-methionine = protoporphyrinogen IX + 2 5'-deoxyadenosine + 2 L-methionine + 2 CO2 [RHEA:15425]

Sub-pathway: protoporphyrin-IX from protoporphyrinogen-IX
Step 1 of 1. Genes: RLDS_15450 (T0HKZ6)
  protoporphyrinogen IX + 3 A = protoporphyrin IX + 3 AH2 [RHEA:62000]

Pathway: protoporphyrin-IX biosynthesis (porphyrin-containing compound metabolism) in Sphingobium lactosutens DS20.
